Purine nucleoside salvage in Desulfurella multipotens

Class: Purine metabolism. Proteins placed by automatic annotation (unreviewed entries).

Other members. Genes: SAMN05660835_01650 (A0A1G6QTB7)
